# mTOR signaling pathway - Gigantopelta aegis (peltospirid snail)
KEGG pathway gae04150
Organism: Gigantopelta aegis (peltospirid snail) (Eukaryotes > Animals > other Protostomes > Mollusks)
Genes are placed on KEGG's reference pathway by orthology. The organism may not use every step.
Class: Environmental Information Processing > Signal transduction

Interactions and regulation (reference wiring, genes placed by orthology):
- 121380872 [MIOS] group (121380872 [MIOS], 121388352 [SEH1], 121382018 [WDR24], 121388437 [WDR59], 121367937 [SEC13]) inhibits 121368396 [DEPDC5]/121367561 [NPRL2]/121378487 [NPRL3].
- 121368396 [DEPDC5]/121367561 [NPRL2]/121378487 [NPRL3] inhibits 121374329 [RRAGA_B].
- 121374329 [RRAGA_B] binds 121376835 [RRAGC_D].
- AMP activates 121376464 [PRKAA].
- 121376464 [PRKAA] activates the complex of 121383166 [TSC1]/121379210 [TSC2] + 121382325 [TBC1D7] by phosphorylation.
- 121376464 [PRKAA] inhibits 121390027 [MTOR] by phosphorylation.
- The complex of 121383166 [TSC1]/121379210 [TSC2] + 121382325 [TBC1D7] inhibits 121385208 [RHEB].
- 121385208 [RHEB] activates 121390027 [MTOR].
- 121390027 [MTOR] binds 121379000 [MLST8]/121391404 [MLST8], 121378970 [TELO2], 121380055 [RAPTOR]/121392343 [RAPTOR] and 121388087 [TTI1].
- 121390027 [MTOR] activates 121367500 [CLIP1], 121377689 [LPIN] and 121367855 [RPS6KB] by phosphorylation.
- 121390027 [MTOR] inhibits 121369141 [ULK2] by phosphorylation.
- 121378970 [TELO2] binds 121388087 [TTI1].
- 121367855 [RPS6KB] activates 121385524 [EIF4B] and 121382985 [RP-S6e] by phosphorylation.
- The complex of 121376395 [STK11] + 121385457 [STRADA] + 121375870 [CAB39] activates 121376464 [PRKAA] by phosphorylation.
- 121375029 [SLC38A9] activates 121374931 [LAMTOR1] group (121374931 [LAMTOR1], 121379009 [LAMTOR2], 121380042 [LAMTOR3], 121386861 [LAMTOR4], 121367607 [LAMTOR5]).
- 121374931 [LAMTOR1] group activates the complex of 121374329 [RRAGA_B] + 121376835 [RRAGC_D].
- The complex of 121374329 [RRAGA_B] + 121376835 [RRAGC_D] activates 121390027 [MTOR].
- 121386261 [ATPeV1A] group (121386261 [ATPeV1A], 121384242 [ATPeV1B], 121381991 [ATPeV1C], 121371194 [ATPeV1D], 121372599 [ATPeV1E], 121385263 [ATPeV1F], 121392779 [ATPeV1F], 121384748 [ATPeV1G], 121377376 [ATPeV1H]) activates 121374931 [LAMTOR1] group.
- 121380043 [FNIP2] binds 121378808 [FLCN].
- The complex of 121378808 [FLCN] + 121380043 [FNIP2] activates the complex of 121374329 [RRAGA_B] + 121376835 [RRAGC_D].
- 121368446 [SKP2]/121374647 [SKP2] inhibits 121374329 [RRAGA_B] by ubiquitination.
- 121387040 [WNT1] group (121387040 [WNT1], 121368068 [WNT2], 121382453 [WNT4], 121390510 [WNT4], 121391184 [WNT5], 121387828 [WNT6], 121367961 [WNT7], 121379744 [WNT8], 121387091 [WNT9], 121387767 [WNT10], 121374041 [WNT11], 121367622 [WNT16]) activates the complex of 121387062 [FZD1_7] group (121387062 [FZD1_7], 121370506 [FZD4], 121387322 [FZD5_8], 121370806 [FZD9_10]) + 121373809 [LRP5_6]/121381929 [LRP5_6]/121389163 [LRP5_6].
- The complex of 121387062 [FZD1_7] group + 121373809 [LRP5_6]/121381929 [LRP5_6]/121389163 [LRP5_6] activates 121390335 [DVL].
- 121390335 [DVL] inhibits 121385789 [GSK3B].
- 121385789 [GSK3B] activates the complex of 121383166 [TSC1]/121379210 [TSC2] + 121382325 [TBC1D7] by phosphorylation.
- 121387062 [FZD1_7] group binds 121373809 [LRP5_6]/121381929 [LRP5_6]/121389163 [LRP5_6].
- 121374442 [DEPTOR] inhibits 121390027 [MTOR].
- 121380074 [PTEN] inhibits Phosphatidylinositol-3,4,5-trisphosphate by phosphorylation.
- Phosphatidylinositol-3,4,5-trisphosphate activates 121378389 [PDPK1].
- 121378389 [PDPK1] activates 121371216 [AKT] by phosphorylation.
- 121371216 [AKT] activates 121379525 [IKBKA].
- 121371216 [AKT] inhibits the complex of 121383166 [TSC1]/121379210 [TSC2] + 121382325 [TBC1D7] by phosphorylation.
- 121379525 [IKBKA] activates 121390027 [MTOR] by phosphorylation.
- 121390027 [MTOR] binds 121376235 [RICTOR].
- 121390027 [MTOR] activates 121368415 [RHOA] group (121368415 [RHOA], 121369404 [RHOA], 121369405 [RHOA], 121372553 [RHOA], 121380761 [RHOA], 121380762 [RHOA]) and 121380057 [PRKCB] by phosphorylation.
- 121376235 [RICTOR] binds 121383305 [MAPKAP1] and 121371035 [PRR5].
- 121382752 [INSR] activates 121378824 [GRB2]/121378921 [GRB2] and 121377759 [IRS1].
- 121378824 [GRB2]/121378921 [GRB2] activates 121371241 [SOS].
- 121371241 [SOS] activates 121381435 [KRAS].
- 121381435 [KRAS] activates 121367399 [BRAF].
- 121367399 [BRAF] activates 121385651 [MAP2K1] by phosphorylation.
- 121385651 [MAP2K1] activates 121368294 [ERK] by phosphorylation.
- 121368294 [ERK] activates 121370320 [RPS6KA] by phosphorylation.
- 121368294 [ERK] inhibits the complex of 121383166 [TSC1]/121379210 [TSC2] + 121382325 [TBC1D7] by phosphorylation.
- 121370320 [RPS6KA] inhibits the complex of 121383166 [TSC1]/121379210 [TSC2] + 121382325 [TBC1D7] by phosphorylation.
- 121377759 [IRS1] activates 121389862 [PIK3CA_B_D] group (121389862 [PIK3CA_B_D], 121390371 [PIK3CA_B_D], 121375619 [PIK3R1_2_3], 121375953 [PIK3R1_2_3], 121391250 [PIK3R1_2_3]) by phosphorylation.
- 121389862 [PIK3CA_B_D] group activates Phosphatidylinositol-3,4,5-trisphosphate.
- 121389862 [PIK3CA_B_D] group activates 121390027 [MTOR] by phosphorylation.
- 121367855 [RPS6KB] inhibits 121377759 [IRS1] by phosphorylation.

Genes:
- 121368068: protein Wnt-2b-A-like [K00182]
- 121382453: protein Wnt-4-like [K00408]
- 121390510: protein Wnt-4-like isoform X1 [K00408]
- 121391184: protein Wnt-5a-like [K00444]
- 121387828: protein Wnt-6-like [K00445]
- 121367961: protein Wnt-7b-like [K00572]
- 121379744: protein Wnt-8b-like [K00714]
- 121389862: LOW QUALITY PROTEIN: phosphatidylinositol 4,5-bisphosphate 3-kinase catalytic subunit alpha isoform-like [K00922; EC 2.7.1.153]
- 121390371: phosphatidylinositol 4,5-bisphosphate 3-kinase catalytic subunit beta isoform-like isoform X1 [K00922; EC 2.7.1.153]
- 121387091: protein Wnt-9a-like [K01064]
- 121380074: phosphatidylinositol 3,4,5-trisphosphate 3-phosphatase and dual-specificity protein phosphatase PTEN-like [K01110; EC 3.1.3.16, 3.1.3.48, 3.1.3.67]
- 121387767: protein Wnt-10a-like isoform X1 [K01357]
- 121374041: protein Wnt-11b-2-like [K01384]
- 121367622: protein Wnt-16-like [K01558]
- 121377376: V-type H+-transporting ATPase subunit H [K02144]
- 121386261: V-type proton ATPase catalytic subunit A [K02145; EC 7.1.2.2]
- 121384242: V-type proton ATPase subunit B [K02147]
- 121381991: V-type H+-transporting ATPase subunit C [K02148]
- 121371194: V-type H+-transporting ATPase subunit D [K02149]
- 121372599: V-type H+-transporting ATPase subunit E [K02150]
- 121385263: V-type proton ATPase subunit F-like [K02151]
- 121392779: V-type proton ATPase subunit F-like [K02151]
- 121384748: V-type H+-transporting ATPase subunit G [K02152]
- 121390335: segment polarity protein dishevelled homolog DVL-3-like isoform X1 [K02353]
- 121370506: frizzled-4-like [K02354]
- 121387322: frizzled-5-like [K02375]
- 121387062: frizzled-2-like [K02432]
- 121375619: phosphatidylinositol 3-kinase regulatory subunit gamma-like [K02649]
- 121375953: phosphatidylinositol 3-kinase regulatory subunit alpha-like [K02649]
- 121391250: phosphatidylinositol 3-kinase regulatory subunit alpha-like [K02649]
- 121370806: frizzled-9-like [K02842]
- 121382985: small subunit ribosomal protein S6e [K02991]
- 121373809: low-density lipoprotein receptor-related protein 4-like [K03068]
- 121381929: low-density lipoprotein receptor-related protein 6-like [K03068]
- 121389163: uncharacterized protein LOC121389163 [K03068]
- 121385789: glycogen synthase kinase-3 beta-like isoform X1 [K03083; EC 2.7.11.26]
- 121371241: son of sevenless [K03099]
- 121387040: protein Wnt-1-like isoform X1 [K03209]
- 121385524: translation initiation factor 4B [K03258]
- 121368446: LOW QUALITY PROTEIN: uncharacterized protein LOC121368446 [K03875]
- 121374647: S-phase kinase-associated protein 2-like [K03875]
- 121378824: growth factor receptor-bound protein 2-like [K04364]
- 121378921: growth factor receptor-bound protein 2-like [K04364]
- 121367399: serine/threonine-protein kinase A-Raf-like isoform X1 [K04365; EC 2.7.11.1]
- 121385651: dual specificity mitogen-activated protein kinase kinase 1-like isoform X1 [K04368; EC 2.7.12.2]
- 121380042: ragulator complex protein LAMTOR3 [K04370]
- 121368294: mitogen-activated protein kinase 1-like isoform X1 [K04371; EC 2.7.11.24]
- 121370320: ribosomal protein S6 kinase 2 alpha-like [K04373; EC 2.7.11.1]
- 121371216: RAC-gamma serine/threonine-protein kinase-like isoform X1 [K04456; EC 2.7.11.1]
- 121379525: inhibitor of nuclear factor kappa-B kinase subunit alpha-like [K04467; EC 2.7.11.10]
- 121368415: ras-like GTP-binding protein RHO [K04513]
- 121369404: rho-related GTP-binding protein RhoA-A-like [K04513]
- 121369405: ras-like GTP-binding protein rhoA [K04513]
- 121372553: ras-like GTP-binding protein Rho1 [K04513]
- 121380761: rho-related GTP-binding protein RhoA-D-like [K04513]
- 121380762: ras-like GTP-binding protein Rho1 [K04513]
- 121382752: putative molluscan insulin-related peptide(s) receptor [K04527; EC 2.7.10.1]
- 121367855: ribosomal protein S6 kinase beta-1-like isoform X1 [K04688; EC 2.7.11.1]
- 121378389: 3-phosphoinositide-dependent protein kinase 1-like [K06276; EC 2.7.11.1]
- 121376464: 5'-AMP-activated protein kinase catalytic subunit alpha-2-like [K07198; EC 2.7.11.31]
- 121390027: serine/threonine-protein kinase mTOR-like isoform X1 [K07203; EC 2.7.11.1]
- 121380055: regulatory-associated protein of mTOR-like isoform X1 [K07204]
- 121392343: LOW QUALITY PROTEIN: regulatory-associated protein of mTOR-like [K07204]
- 121383166: tuberous sclerosis 1 [K07206]
- 121379210: tuberous sclerosis 2 [K07207]
- 121385208: Ras homolog enriched in brain [K07208]
- 121376395: serine/threonine-protein kinase STK11-like [K07298; EC 2.7.11.1]
- 121381435: GTPase HRas isoform X1 [K07827]
- 121379000: target of rapamycin complex subunit lst8-like [K08266]
- 121391404: LOW QUALITY PROTEIN: target of rapamycin complex subunit lst8-like [K08266]
- 121376235: rapamycin-insensitive companion of mTOR-like [K08267]
- 121369141: serine/threonine-protein kinase unc-51-like [K08269; EC 2.7.11.1]
- 121385457: STE20-related kinase adapter protein alpha-like isoform X1 [K08271]
- 121375870: calcium binding protein 39 [K08272]
- 121378808: folliculin [K09594]
- 121367500: CAP-Gly domain-containing linker protein 1-like isoform X1 [K10421]
- 121378970: telomere length regulation protein TEL2 homolog isoform X1 [K11137]
- 121375539: large neutral amino acids transporter small subunit 1-like [K13780]
- 121389127: Y+L amino acid transporter 2-like [K13780]
- 121367937: protein SEC13 homolog [K14004]
- 121388352: nucleoporin SEH1-like [K14299]
- 121375029: solute carrier family 38 (sodium-coupled neutral amino acid transporter), member 9 [K14995]
- 121377689: phosphatidate phosphatase LPIN2-like isoform X1 [K15728; EC 3.1.3.4]
- 121377759: insulin receptor substrate 1 [K16172]
- 121374329: Ras-related GTP-binding protein A/B [K16185]
- 121376835: Ras-related GTP-binding protein C/D [K16186]
- 121367607: ragulator complex protein LAMTOR5 [K16344]
- 121380057: calcium-dependent protein kinase C-like isoform X1 [K19662; EC 2.7.11.13]
- 121382325: TBC1 domain family member 7-like [K20396]
- 121374931: ragulator complex protein LAMTOR1 [K20397]
- 121379009: ragulator complex protein LAMTOR2 [K20398]
- 121386861: ragulator complex protein LAMTOR4 [K20399]
- 121380043: folliculin-interacting protein 2 [K20401]
- 121374442: DEP domain-containing mTOR-interacting protein-like [K20402]
- 121388087: TELO2-interacting protein 1 homolog [K20403]
- 121368396: GATOR complex protein Iml1-like isoform X1 [K20404]
- 121367561: GATOR complex protein NPRL2-like [K20405]
- 121378487: GATOR complex protein NPRL3-like isoform X1 [K20406]
- 121380872: GATOR complex protein MIOS-like [K20407]
- 121382018: GATOR complex protein WDR24-like [K20408]
- 121388437: GATOR complex protein WDR59-like isoform X1 [K20409]
- 121383305: target of rapamycin complex 2 subunit MAPKAP1-like isoform X1 [K20410]
- 121371035: proline-rich protein 5-like isoform X1 [K20411]
